# Cell cycle organisation > cytokinesis > endoplasmic reticulum (ER) reorganisation > ER tubulae formation factor (RHD3/RL)

Organism: Selaginella moellendorffii
Source: MapMan bin assignment (PLAZA 5.0)

Genes assigned to this bin (1):
- SMO367G0168

Identifier: 13.4.5.2
Parent bin: Cell cycle organisation > cytokinesis > endoplasmic reticulum (ER) reorganisation
